Regulon: Lj3g3v1355760 targets
Species: Lotus japonicus
Database: PlantRegMap
Method: promoter motif matches that lie in conserved elements or pass the FunTFBS conservation filter

Targets with a functional binding site (FunTFBS) (20):
Lj3g3v0290330, Lj3g3v2823280, Lj1g3v4752580, Lj1g3v3981460, Lj5g3v0238170, Lj1g3v1868480, Lj6g3v1791950, Lj4g3v1273960, Lj0g3v0247729, Lj0g3v0355329, Lj3g3v2172720, Lj0g3v0245459, Lj0g3v0332129, Lj1g3v1478280, Lj1g3v4916370, Lj0g3v0101769, Lj0g3v0247719, Lj0g3v0005989, Lj5g3v0615310, Lj1g3v2311900

Targets with a motif in a conserved element (126):
Lj0g3v0155809 Lj0g3v0306769 Lj0g3v0320779 Lj0g3v0260189 Lj0g3v0290999 Lj0g3v0326689 Lj3g3v0429470 Lj0g3v0316319 Lj0g3v0304989 Lj0g3v0364429 Lj0g3v0352369 Lj0g3v0326549 Lj0g3v0332519 Lj0g3v0321409 Lj0g3v0308359 Lj0g3v0316579 Lj0g3v0314629 Lj0g3v0344979 Lj0g3v0358569 Lj1g3v4594310 Lj0g3v0364269 Lj0g3v0019829 Lj0g3v0252529 Lj3g3v2480940 Lj0g3v0301849
Lj0g3v0325459 Lj0g3v0297299 Lj0g3v0301689 Lj0g3v0341669 Lj0g3v0304069 Lj0g3v0330559 Lj3g3v0819880 Lj0g3v0067109 Lj0g3v0338009 Lj0g3v0354939 Lj0g3v0351739 Lj0g3v0330429 Lj0g3v0292689 Lj0g3v0336589 Lj5g3v1796870 Lj0g3v0330659 Lj0g3v0351789 Lj0g3v0348219 Lj0g3v0341799 Lj0g3v0065699 Lj0g3v0298999 Lj4g3v0484040 Lj0g3v0311709 Lj0g3v0349199 Lj0g3v0306859
Lj0g3v0347199 Lj0g3v0355629 Lj0g3v0307169 Lj0g3v0300559 Lj0g3v0363109 Lj0g3v0317659 Lj0g3v0033909 Lj4g3v3111710 Lj0g3v0293189 Lj0g3v0320079 Lj5g3v0102640 Lj0g3v0316799 Lj0g3v0356999 Lj0g3v0322339 Lj2g3v1828520 Lj0g3v0313719 Lj0g3v0013199 Lj0g3v0301859 Lj0g3v0356989 Lj0g3v0332289 Lj0g3v0323309 Lj0g3v0332529 Lj0g3v0311989 Lj0g3v0315109 Lj1g3v3542650
Lj0g3v0344169 Lj0g3v0340729 Lj1g3v3834070 Lj0g3v0315569 Lj0g3v0348369 Lj0g3v0340159 Lj1g3v3902770 Lj0g3v0321799 Lj0g3v0153859 Lj0g3v0305599 Lj0g3v0345519 Lj0g3v0305299 Lj0g3v0054069 Lj4g3v1290610 Lj0g3v0100309 Lj1g3v4590890 Lj3g3v2780550 Lj0g3v0195469 Lj1g3v2796650 Lj0g3v0354629 Lj1g3v0395660 Lj0g3v0320089 Lj0g3v0295519 Lj0g3v0311729 Lj4g3v2227920
Lj0g3v0320489 Lj1g3v2977050 Lj0g3v0081209 Lj0g3v0346859 Lj0g3v0314909 Lj1g3v5021050 Lj0g3v0310019 Lj0g3v0260199 Lj4g3v0151630 Lj0g3v0342479 Lj3g3v1411750 Lj1g3v1786410 Lj0g3v0346389 Lj0g3v0311719 Lj0g3v0356169 Lj0g3v0308059 Lj0g3v0342729 Lj0g3v0349219 Lj0g3v0337669 Lj3g3v3033170 Lj0g3v0358239 Lj0g3v0329029 Lj0g3v0311699 Lj0g3v0295589 Lj0g3v0335979
Lj0g3v0364129
